AGORA2 Pediococcus acidilactici ERR2221295: Transport, extracellular
Organism: Pediococcus acidilactici ERR2221295
107 reactions and 102 genes.
Reactions are grouped by the subsystem they have in other AGORA2 strains.

1. 4-aminobenzoic acid transport via proton symport
   4-Aminobenzoate [extracellular] + H+ [extracellular] -> 4-Aminobenzoate [cytoplasm] + H+ [cytoplasm]

2. 4-Hydroxybenzoate transport via proton symport
   4-hydroxybenzoate [extracellular] + H+ [extracellular] <-> 4-hydroxybenzoate [cytoplasm] + H+ [cytoplasm]

3. N-Acetyl-D-glucosamine transport via PEP:Pyr PTS, EC 2.7.1.69
   N-acetyl-D-glucosamine [extracellular] + Phosphoenolpyruvate [cytoplasm] -> N-acetyl-D-glucosamine 6-phosphate(2-) [cytoplasm] + Pyruvate [cytoplasm]
   Genes: ERR2221295.contigs.RAST.CDS.15 and unknown genes

4. acetate transporter
   Acetate [extracellular] <-> Acetate [cytoplasm]

5. Allatoin transport in via proton symport
   Allantoin [extracellular] + H+ [extracellular] <-> Allantoin [cytoplasm] + H+ [cytoplasm]
   Genes: ERR2221295.contigs.RAST.CDS.205

6. arbutin transport via PEP:Pyr PTS
   Arbutin [extracellular] + Phosphoenolpyruvate [cytoplasm] -> Arbutin 6-phosphate [cytoplasm] + Pyruvate [cytoplasm]
   Genes: ERR2221295.contigs.RAST.CDS.15 and (ERR2221295.contigs.RAST.CDS.1236 or ERR2221295.contigs.RAST.CDS.1529) and (ERR2221295.contigs.RAST.CDS.1529 or ERR2221295.contigs.RAST.CDS.1236) and (ERR2221295.contigs.RAST.CDS.1236 or ERR2221295.contigs.RAST.CDS.1529) and unknown gene

7. L-arabinose transport via proton symport
   L-arabinose [extracellular] + H+ [extracellular] <-> L-arabinose [cytoplasm] + H+ [cytoplasm]
   Genes: ERR2221295.contigs.RAST.CDS.1933

8. L-asparagine reversible transport via proton symport
   L-asparagine [extracellular] + H+ [extracellular] <-> L-asparagine [cytoplasm] + H+ [cytoplasm]

9. Biotin transport via ABC system
   ATP [cytoplasm] + Biotin [extracellular] + H2O [cytoplasm] -> ADP [cytoplasm] + Biotin [cytoplasm] + H+ [cytoplasm] + phosphate [cytoplasm]
   Genes: ERR2221295.contigs.RAST.CDS.964

10. Calcium transport via proton antiport, irreversible
   calcium(2+) [extracellular] + H+ [cytoplasm] -> calcium(2+) [cytoplasm] + H+ [extracellular]

11. cadmium transport out via antiport, reversible
   Cadmium [cytoplasm] + H+ [extracellular] + potassium [extracellular] <-> Cadmium [extracellular] + H+ [cytoplasm] + potassium [cytoplasm]
   Genes: ERR2221295.contigs.RAST.CDS.827

12. potassium transport via uniport reversible (facilitated diffusion)
   potassium [extracellular] <-> potassium [cytoplasm]

13. Zinc transport out via antiport
   H+ [extracellular] + potassium [extracellular] + Zinc [cytoplasm] <-> H+ [cytoplasm] + potassium [cytoplasm] + Zinc [extracellular]
   Genes: ERR2221295.contigs.RAST.CDS.827

14. zinc transport via ABC system, EC 3.6.3.5
   ATP [cytoplasm] + H2O [cytoplasm] + Zinc [extracellular] -> ADP [cytoplasm] + H+ [cytoplasm] + phosphate [cytoplasm] + Zinc [cytoplasm]
   Genes: ERR2221295.contigs.RAST.CDS.249 and ERR2221295.contigs.RAST.CDS.248 and ERR2221295.contigs.RAST.CDS.247

15. cellobiose transport via PEPPyr PTS
   cellobiose [extracellular] + Phosphoenolpyruvate [cytoplasm] -> 6-Phospho-beta-D-glucosyl-(1,4)-D-glucose [cytoplasm] + Pyruvate [cytoplasm]
   Genes: ((ERR2221295.contigs.RAST.CDS.96 or ERR2221295.contigs.RAST.CDS.1287 or ERR2221295.contigs.RAST.CDS.1881 or ERR2221295.contigs.RAST.CDS.1919 or ERR2221295.contigs.RAST.CDS.1253 or ERR2221295.contigs.RAST.CDS.1166 or ERR2221295.contigs.RAST.CDS.1220) and ERR2221295.contigs.RAST.CDS.237) or ERR2221295.contigs.RAST.CDS.236

16. L-cysteinylglycine transport via ABC system
   ATP [cytoplasm] + L-cysteinylglycine [extracellular] + H2O [cytoplasm] -> ADP [cytoplasm] + L-cysteinylglycine [cytoplasm] + H+ [cytoplasm] + phosphate [cytoplasm]

17. choline transport via ABC system
   ATP [cytoplasm] + Choline [extracellular] + H2O [cytoplasm] -> ADP [cytoplasm] + Choline [cytoplasm] + H+ [cytoplasm] + phosphate [cytoplasm]
   Genes: ERR2221295.contigs.RAST.CDS.1032 and ERR2221295.contigs.RAST.CDS.1034 and ERR2221295.contigs.RAST.CDS.1033 and ERR2221295.contigs.RAST.CDS.1035

18. choline transport via proton symport, reversible
   Choline [extracellular] + H+ [extracellular] <-> Choline [cytoplasm] + H+ [cytoplasm]
   Genes: ERR2221295.contigs.RAST.CDS.1018

19. Choline ABC transport
   ATP [cytoplasm] + Choline sulfate [extracellular] + H2O [cytoplasm] -> ADP [cytoplasm] + Choline sulfate [cytoplasm] + H+ [cytoplasm] + phosphate [cytoplasm]
   Genes: ERR2221295.contigs.RAST.CDS.1034 and ERR2221295.contigs.RAST.CDS.1032 and ERR2221295.contigs.RAST.CDS.1033 and ERR2221295.contigs.RAST.CDS.1035

20. CO2 Transporter via Diffusion
   CO2 [extracellular] <-> CO2 [cytoplasm]

21. cobalt transport in/out via permease (no H+)
   Co2+ [cytoplasm] <-> Co2+ [extracellular]
   Genes: ERR2221295.contigs.RAST.CDS.363 or ERR2221295.contigs.RAST.CDS.79

22. L-carnitine transport via ABC system
   ATP [cytoplasm] + L-Carnitine [extracellular] + H2O [cytoplasm] -> ADP [cytoplasm] + L-Carnitine [cytoplasm] + H+ [cytoplasm] + phosphate [cytoplasm]
   Genes: ERR2221295.contigs.RAST.CDS.1032 and ERR2221295.contigs.RAST.CDS.1034 and ERR2221295.contigs.RAST.CDS.1033 and ERR2221295.contigs.RAST.CDS.1035

23. cytosine transport in via proton symport
   cytosine [extracellular] + H+ [extracellular] -> cytosine [cytoplasm] + H+ [cytoplasm]
   Genes: ERR2221295.contigs.RAST.CDS.205

24. Copper transport via ABC system, EC 3.6.3.4
   ATP [cytoplasm] + Cu2+ [extracellular] + H2O [cytoplasm] -> ADP [cytoplasm] + Cu2+ [cytoplasm] + H+ [cytoplasm] + phosphate [cytoplasm]

25. diacetyl transport out via proton antiport
   Diacetyl [cytoplasm] + H+ [extracellular] -> Diacetyl [extracellular] + H+ [cytoplasm]

26. M-diaminopimelic acid ABC transport
   meso-2,6-Diaminoheptanedioate [extracellular] + ATP [cytoplasm] + H2O [cytoplasm] -> meso-2,6-Diaminoheptanedioate [cytoplasm] + ADP [cytoplasm] + H+ [cytoplasm] + phosphate [cytoplasm]

27. Deoxyribose transport via ABC system
   ATP [cytoplasm] + 2-deoxy-D-ribose [extracellular] + H2O [cytoplasm] -> ADP [cytoplasm] + 2-deoxy-D-ribose [cytoplasm] + H+ [cytoplasm] + phosphate [cytoplasm]
   Genes: unknown genes and ERR2221295.contigs.RAST.CDS.1069 and unknown gene

28. D-Lactate Transport via Proton Symport
   H+ [extracellular] + D-lactate [extracellular] <-> H+ [cytoplasm] + D-lactate [cytoplasm]

29. iron (II) transport via ABC system
   ATP [cytoplasm] + Fe2+ [extracellular] + H2O [cytoplasm] -> ADP [cytoplasm] + Fe2+ [cytoplasm] + H+ [cytoplasm] + phosphate [cytoplasm]

30. iron (III) transport via ABC system, EC 3.6.3.30
   ATP [cytoplasm] + Fe3+ [extracellular] + H2O [cytoplasm] -> ADP [cytoplasm] + Fe3+ [cytoplasm] + H+ [cytoplasm] + phosphate [cytoplasm]

31. Folate secretion
   Folate [cytoplasm] -> Folate [extracellular]

32. D-fructose transport via PEP:Pyr PTS
   D-Fructose [extracellular] + Phosphoenolpyruvate [cytoplasm] -> D-Fructose 1-phosphate [cytoplasm] + Pyruvate [cytoplasm]
   Genes: unknown gene and (ERR2221295.contigs.RAST.CDS.1400 or ERR2221295.contigs.RAST.CDS.1940) and (ERR2221295.contigs.RAST.CDS.1895 or ERR2221295.contigs.RAST.CDS.1940 or ERR2221295.contigs.RAST.CDS.1400) and ERR2221295.contigs.RAST.CDS.15 and (ERR2221295.contigs.RAST.CDS.1895 or ERR2221295.contigs.RAST.CDS.155 or ERR2221295.contigs.RAST.CDS.1940 or ERR2221295.contigs.RAST.CDS.1400)

33. D-galactonate transport via proton symport, reversible
   D-Galactonate [extracellular] + H+ [extracellular] <-> D-Galactonate [cytoplasm] + H+ [cytoplasm]
   Genes: ERR2221295.contigs.RAST.CDS.1887

34. Galactitol transport via PEP:Pyr PTS
   galactitol [extracellular] + Phosphoenolpyruvate [cytoplasm] -> Galactitol 1-phosphate [cytoplasm] + Pyruvate [cytoplasm]
   Genes: unknown genes and ERR2221295.contigs.RAST.CDS.15

35. D-galactose transport via ABC system, EC 3.6.3.17
   ATP [cytoplasm] + D-Galactose [extracellular] + H2O [cytoplasm] -> ADP [cytoplasm] + D-Galactose [cytoplasm] + H+ [cytoplasm] + phosphate [cytoplasm]

36. D-Galactose Transport via Proton Symport
   D-Galactose [extracellular] + 2 H+ [extracellular] <-> D-Galactose [cytoplasm] + 2 H+ [cytoplasm]
   Genes: ERR2221295.contigs.RAST.CDS.1933

37. D-glucosamine transport via PEP:Pyr PTS
   D-Glucosamine [extracellular] + Phosphoenolpyruvate [cytoplasm] -> D-Glucosamine 6-phosphate [cytoplasm] + Pyruvate [cytoplasm]
   Genes: unknown gene and ERR2221295.contigs.RAST.CDS.15

38. D-gluconate transport via proton symport, reversible
   D-gluconate [extracellular] + H+ [extracellular] <-> D-gluconate [cytoplasm] + H+ [cytoplasm]
   Genes: ERR2221295.contigs.RAST.CDS.663

39. D-glucose transport via ABC system, EC 3.6.3.17
   ATP [cytoplasm] + D-glucose [extracellular] + H2O [cytoplasm] -> ADP [cytoplasm] + D-glucose [cytoplasm] + H+ [cytoplasm] + phosphate [cytoplasm]

40. D-glucose transport via PEP:Pyr PTS
   D-glucose [extracellular] + Phosphoenolpyruvate [cytoplasm] -> D-Glucose 6-phosphate [cytoplasm] + Pyruvate [cytoplasm]
   Genes: (ERR2221295.contigs.RAST.CDS.336 and ERR2221295.contigs.RAST.CDS.336 and ERR2221295.contigs.RAST.CDS.336) or (unknown gene and ERR2221295.contigs.RAST.CDS.336 and ERR2221295.contigs.RAST.CDS.336 and ERR2221295.contigs.RAST.CDS.336 and ERR2221295.contigs.RAST.CDS.15) or (ERR2221295.contigs.RAST.CDS.335 and ERR2221295.contigs.RAST.CDS.335)

41. L-glutamine transport via ABC system, EC 3.6.3.21
   ATP [cytoplasm] + L-glutamine [extracellular] + H2O [cytoplasm] -> ADP [cytoplasm] + L-glutamine [cytoplasm] + H+ [cytoplasm] + phosphate [cytoplasm]
   Genes: ERR2221295.contigs.RAST.CDS.1428 and unknown gene and ERR2221295.contigs.RAST.CDS.384

42. L-glutamate transport via proton symport, reversible
   L-glutamate [extracellular] + H+ [extracellular] <-> L-glutamate [cytoplasm] + H+ [cytoplasm]
   Genes: ERR2221295.contigs.RAST.CDS.1314

43. Glycine betaine transport via ABC system
   ATP [cytoplasm] + glycine betaine [extracellular] + H2O [cytoplasm] -> ADP [cytoplasm] + glycine betaine [cytoplasm] + H+ [cytoplasm] + phosphate [cytoplasm]
   Genes: ERR2221295.contigs.RAST.CDS.208 or ERR2221295.contigs.RAST.CDS.207

44. Glycine betaine transport via proton symport, reversible
   glycine betaine [extracellular] + H+ [extracellular] <-> glycine betaine [cytoplasm] + H+ [cytoplasm]
   Genes: ERR2221295.contigs.RAST.CDS.1018

45. Glycerol Transport via Channel
   Glycerol [cytoplasm] <-> Glycerol [extracellular]
   Genes: ERR2221295.contigs.RAST.CDS.993 or ERR2221295.contigs.RAST.CDS.553

46. Glycine Reversible Transport via Proton Symport
   Glycine [extracellular] + H+ [extracellular] <-> Glycine [cytoplasm] + H+ [cytoplasm]
   Genes: ERR2221295.contigs.RAST.CDS.1018

47. oxidized glutathione irreversible uniport
   Oxidized glutathione [extracellular] -> Oxidized glutathione [cytoplasm]

48. H2O Transport via Diffusion
   H2O [extracellular] <-> H2O [cytoplasm]

49. Heme transport via ABC system, EC 3.6.3.41
   ATP [cytoplasm] + H2O [cytoplasm] + Protoheme [extracellular] -> ADP [cytoplasm] + H+ [cytoplasm] + Protoheme [cytoplasm] + phosphate [cytoplasm]

50. L-histidine reversible transport via proton symport
   H+ [extracellular] + L-histidine [extracellular] <-> H+ [cytoplasm] + L-histidine [cytoplasm]

51. Hypoxanthine Transport
   Hypoxanthine [extracellular] <-> Hypoxanthine [cytoplasm]
   Genes: ERR2221295.contigs.RAST.CDS.374 or ERR2221295.contigs.RAST.CDS.297

52. L-isoleucine reversible transport via proton symport
   H+ [extracellular] + L-isoleucine [extracellular] <-> H+ [cytoplasm] + L-isoleucine [cytoplasm]

53. Lactose transport via proton symport
   H+ [extracellular] + Lactose [extracellular] <-> H+ [cytoplasm] + Lactose [cytoplasm]
   Genes: ERR2221295.contigs.RAST.CDS.118

54. L-leucine reversible transport via proton symport
   H+ [extracellular] + L-leucine [extracellular] <-> H+ [cytoplasm] + L-leucine [cytoplasm]

55. L-lysine reversible transport via proton symport
   H+ [extracellular] + L-lysine [extracellular] <-> H+ [cytoplasm] + L-lysine [cytoplasm]
   Genes: ERR2221295.contigs.RAST.CDS.818

56. L-Lactate Reversible Transport via Proton Symport
   H+ [extracellular] + L-lactate [extracellular] <-> H+ [cytoplasm] + L-lactate [cytoplasm]

57. maltose transport via PEP:Pyr PTS
   Maltose [extracellular] + Phosphoenolpyruvate [cytoplasm] -> Maltose 6-phosphate [cytoplasm] + Pyruvate [cytoplasm]
   Genes: ERR2221295.contigs.RAST.CDS.15 and ERR2221295.contigs.RAST.CDS.335 and ERR2221295.contigs.RAST.CDS.335 and unknown gene

58. D-mannose transport via PEP:Pyr PTS
   D-Mannose [extracellular] + Phosphoenolpyruvate [cytoplasm] -> D-Mannose 6-phosphate [cytoplasm] + Pyruvate [cytoplasm]
   Genes: ERR2221295.contigs.RAST.CDS.1869 or ERR2221295.contigs.RAST.CDS.129 or ERR2221295.contigs.RAST.CDS.1150 or ERR2221295.contigs.RAST.CDS.39 or ERR2221295.contigs.RAST.CDS.484 or ERR2221295.contigs.RAST.CDS.899 or (unknown gene and (ERR2221295.contigs.RAST.CDS.1151 or ERR2221295.contigs.RAST.CDS.1870 or ERR2221295.contigs.RAST.CDS.40 or ERR2221295.contigs.RAST.CDS.483 or ERR2221295.contigs.RAST.CDS.130 or ERR2221295.contigs.RAST.CDS.900) and ERR2221295.contigs.RAST.CDS.15 and (ERR2221295.contigs.RAST.CDS.901 or ERR2221295.contigs.RAST.CDS.132 or ERR2221295.contigs.RAST.CDS.487 or ERR2221295.contigs.RAST.CDS.159 or ERR2221295.contigs.RAST.CDS.42 or ERR2221295.contigs.RAST.CDS.1154 or ERR2221295.contigs.RAST.CDS.1886) and (ERR2221295.contigs.RAST.CDS.131 or ERR2221295.contigs.RAST.CDS.158 or ERR2221295.contigs.RAST.CDS.41 or ERR2221295.contigs.RAST.CDS.901 or ERR2221295.contigs.RAST.CDS.1152 or ERR2221295.contigs.RAST.CDS.1154 or ERR2221295.contigs.RAST.CDS.482 or ERR2221295.contigs.RAST.CDS.1886 or ERR2221295.contigs.RAST.CDS.895))

59. Melibiose transport in via symport, reversible
   H+ [extracellular] + Melibiose [extracellular] <-> H+ [cytoplasm] + Melibiose [cytoplasm]
   Genes: ERR2221295.contigs.RAST.CDS.1196

60. D-methionine transport via ABC system
   ATP [cytoplasm] + H2O [cytoplasm] + D-Methionine [extracellular] -> ADP [cytoplasm] + H+ [cytoplasm] + D-Methionine [cytoplasm] + phosphate [cytoplasm]
   Genes: ERR2221295.contigs.RAST.CDS.616 and ERR2221295.contigs.RAST.CDS.617 and unknown gene

61. L-methionine S-oxide transport via ABC system
   ATP [cytoplasm] + H2O [cytoplasm] + L-Methionine Sulfoxide [extracellular] -> ADP [cytoplasm] + H+ [cytoplasm] + L-Methionine Sulfoxide [cytoplasm] + phosphate [cytoplasm]
   Genes: ERR2221295.contigs.RAST.CDS.617 and unknown gene and ERR2221295.contigs.RAST.CDS.616

62. L-methionine R-oxide transport via ABC system
   ATP [cytoplasm] + H2O [cytoplasm] + L-methionine-R-sulfoxide [extracellular] -> ADP [cytoplasm] + H+ [cytoplasm] + L-methionine-R-sulfoxide [cytoplasm] + phosphate [cytoplasm]
   Genes: ERR2221295.contigs.RAST.CDS.616 and unknown gene and ERR2221295.contigs.RAST.CDS.617

63. L-methionine transport via ABC system
   ATP [cytoplasm] + H2O [cytoplasm] + L-methionine [extracellular] -> ADP [cytoplasm] + H+ [cytoplasm] + L-methionine [cytoplasm] + phosphate [cytoplasm]
   Genes: ERR2221295.contigs.RAST.CDS.616 and unknown gene and ERR2221295.contigs.RAST.CDS.617

64. Menaquinone secretion (menaquinone 7)
   Menaquinone 7 [extracellular] -> Menaquinone 7 [cytoplasm]

65. mannitol transport via PEP:Pyr PTS
   D-Mannitol [extracellular] + Phosphoenolpyruvate [cytoplasm] -> D-Mannitol 1-phosphate [cytoplasm] + Pyruvate [cytoplasm]
   Genes: unknown genes and ERR2221295.contigs.RAST.CDS.15 and unknown genes

66. manganese transport in via proton symport
   H+ [extracellular] + Mn2+ [extracellular] -> H+ [cytoplasm] + Mn2+ [cytoplasm]
   Genes: ERR2221295.contigs.RAST.CDS.1322 or ERR2221295.contigs.RAST.CDS.1072

67. Transport of Thf, Extracellular
   5-Methyltetrahydrofolate [cytoplasm] -> 5-Methyltetrahydrofolate [extracellular]

68. Nicotinic acid transport by proton symport reversible
   H+ [cytoplasm] + Nicotinate [cytoplasm] <-> H+ [extracellular] + Nicotinate [extracellular]

69. Sodium Proton Antiporter (H:Na Is 1:1)
   H+ [extracellular] + Sodium [cytoplasm] <-> H+ [cytoplasm] + Sodium [extracellular]
   Genes: ERR2221295.contigs.RAST.CDS.355 or (ERR2221295.contigs.RAST.CDS.355 and unknown gene)

70. Transport of Ammonium ion, EC 3.2.1.18
   Ammonium [extracellular] <-> Ammonium [cytoplasm]

71. O2 transport in via diffusion
   O2 [extracellular] -> O2 [cytoplasm]

72. L-phenylalanine reversible transport via proton symport
   H+ [extracellular] + L-phenylalanine [extracellular] <-> H+ [cytoplasm] + L-phenylalanine [cytoplasm]

73. phosphate transport via ABC system, EC 3.6.3.27
   ATP [cytoplasm] + H2O [cytoplasm] + phosphate [extracellular] -> ADP [cytoplasm] + H+ [cytoplasm] + 2 phosphate [cytoplasm]
   Genes: ERR2221295.contigs.RAST.CDS.431 and ERR2221295.contigs.RAST.CDS.433 and (ERR2221295.contigs.RAST.CDS.434 or ERR2221295.contigs.RAST.CDS.435) and ERR2221295.contigs.RAST.CDS.432

74. Pantothenate transport via ECF transporter
   ATP [cytoplasm] + H2O [cytoplasm] + (R)-Pantothenate [extracellular] -> ADP [cytoplasm] + H+ [cytoplasm] + phosphate [cytoplasm] + (R)-Pantothenate [cytoplasm]

75. Propionate transport via proton symport reversible
   H+ [cytoplasm] + Propionate [cytoplasm] <-> H+ [extracellular] + Propionate [extracellular]

76. L-proline transport via ABC system
   ATP [cytoplasm] + H2O [cytoplasm] + L-proline [extracellular] -> ADP [cytoplasm] + H+ [cytoplasm] + phosphate [cytoplasm] + L-proline [cytoplasm]
   Genes: ERR2221295.contigs.RAST.CDS.208 or ERR2221295.contigs.RAST.CDS.207

77. Putrescine-ABC transport, EC 3.6.3.31
   ATP [cytoplasm] + H2O [cytoplasm] + Putrescine [extracellular] -> ADP [cytoplasm] + H+ [cytoplasm] + phosphate [cytoplasm] + Putrescine [cytoplasm]

78. Ubiquinone-8 uptake via ABC transporter
   ATP [cytoplasm] + H2O [cytoplasm] + Ubiquinone-8 [extracellular] -> ADP [cytoplasm] + H+ [cytoplasm] + phosphate [cytoplasm] + Ubiquinone-8 [cytoplasm]

79. riboflavin transport in via proton symport reversible
   H+ [extracellular] + Riboflavin [extracellular] <-> H+ [cytoplasm] + Riboflavin [cytoplasm]
   Genes: ERR2221295.contigs.RAST.CDS.965

80. salicin transport via PEP:Pyr PTS
   Phosphoenolpyruvate [cytoplasm] + Salicin [extracellular] -> Pyruvate [cytoplasm] + Salicin 6-phosphate [cytoplasm]
   Genes: (ERR2221295.contigs.RAST.CDS.1236 or ERR2221295.contigs.RAST.CDS.1529) and ERR2221295.contigs.RAST.CDS.15 and (ERR2221295.contigs.RAST.CDS.1236 or ERR2221295.contigs.RAST.CDS.1529) and unknown gene and (ERR2221295.contigs.RAST.CDS.1236 or ERR2221295.contigs.RAST.CDS.1529)

81. D sorbitol transport via PEPPyr PTS
   Phosphoenolpyruvate [cytoplasm] + D-glucitol [extracellular] -> Pyruvate [cytoplasm] + D-Sorbitol 6-phosphate [cytoplasm]
   Genes: ERR2221295.contigs.RAST.CDS.15 and unknown genes and ERR2221295.contigs.RAST.CDS.1366

82. L-serine reversible transport via proton symport
   H+ [extracellular] + L-serine [extracellular] <-> H+ [cytoplasm] + L-serine [cytoplasm]

83. Siroheme transport via ABC system
   ATP [cytoplasm] + H2O [cytoplasm] + Siroheme [extracellular] -> ADP [cytoplasm] + H+ [cytoplasm] + phosphate [cytoplasm] + Siroheme [cytoplasm]

84. sulfate transport in via proton symport
   H+ [extracellular] + sulfate [extracellular] <-> H+ [cytoplasm] + sulfate [cytoplasm]

85. spermidine transport via ABC system, EC 3.6.3.31
   ATP [cytoplasm] + H2O [cytoplasm] + Spermidine [extracellular] -> ADP [cytoplasm] + H+ [cytoplasm] + phosphate [cytoplasm] + Spermidine [cytoplasm]

86. succinate transport via proton symport
   H+ [extracellular] + Succinate [extracellular] <-> H+ [cytoplasm] + Succinate [cytoplasm]

87. sucrose transport via PEP:Pyr PTS, EC 2.7.1.69
   Phosphoenolpyruvate [cytoplasm] + Sucrose [extracellular] -> Pyruvate [cytoplasm] + Sucrose 6-phosphate [cytoplasm]
   Genes: unknown gene and ERR2221295.contigs.RAST.CDS.169 and ERR2221295.contigs.RAST.CDS.15 and ERR2221295.contigs.RAST.CDS.169

88. Tetrahydrofolate secretion
   5,6,7,8-Tetrahydrofolate [cytoplasm] -> 5,6,7,8-Tetrahydrofolate [extracellular]

89. thiamine transport via ABC system
   ATP [cytoplasm] + H2O [cytoplasm] + Thiamin [extracellular] -> ADP [cytoplasm] + H+ [cytoplasm] + phosphate [cytoplasm] + Thiamin [cytoplasm]
   Genes: ERR2221295.contigs.RAST.CDS.497 and unknown gene and ERR2221295.contigs.RAST.CDS.496

90. Thiamine Transport in via Proton Antiport
   H+ [cytoplasm] + Thiamin [extracellular] <-> H+ [extracellular] + Thiamin [cytoplasm]
   Genes: ERR2221295.contigs.RAST.CDS.205

91. L-threonine reversible transport via proton symport
   H+ [extracellular] + L-threonine [extracellular] <-> H+ [cytoplasm] + L-threonine [cytoplasm]

92. trehalose transport via PEP:Pyr PTS, EC 2.7.1.69
   Phosphoenolpyruvate [cytoplasm] + Trehalose [extracellular] -> Pyruvate [cytoplasm] + alpha,alpha-Trehalose 6-phosphate [cytoplasm]
   Genes: ERR2221295.contigs.RAST.CDS.1961 and unknown gene and ERR2221295.contigs.RAST.CDS.1961 and ERR2221295.contigs.RAST.CDS.15

93. L-tryptophan reversible transport via proton symport
   H+ [extracellular] + L-tryptophan [extracellular] <-> H+ [cytoplasm] + L-tryptophan [cytoplasm]

94. L-tyrosine reversible transport via proton symport
   H+ [extracellular] + L-tyrosine [extracellular] <-> H+ [cytoplasm] + L-tyrosine [cytoplasm]

95. uracil transport in via proton symport
   H+ [extracellular] + uracil [extracellular] -> H+ [cytoplasm] + uracil [cytoplasm]
   Genes: ERR2221295.contigs.RAST.CDS.205 or ERR2221295.contigs.RAST.CDS.1462

96. L-valine reversible transport via proton symport
   H+ [extracellular] + L-valine [extracellular] <-> H+ [cytoplasm] + L-valine [cytoplasm]

97. xanthine transport in via proton symport
   H+ [extracellular] + Xanthine [extracellular] -> H+ [cytoplasm] + Xanthine [cytoplasm]
   Genes: ERR2221295.contigs.RAST.CDS.1028 or ERR2221295.contigs.RAST.CDS.1245 or ERR2221295.contigs.RAST.CDS.835

98. D-xylose transport via ABC system
   ATP [cytoplasm] + H2O [cytoplasm] + aldehydo-D-xylose [extracellular] -> ADP [cytoplasm] + H+ [cytoplasm] + phosphate [cytoplasm] + aldehydo-D-xylose [cytoplasm]

99. D-Xylose Reversible Transport
   aldehydo-D-xylose [extracellular] <-> aldehydo-D-xylose [cytoplasm]
   Genes: ERR2221295.contigs.RAST.CDS.1933 or ERR2221295.contigs.RAST.CDS.145 or ERR2221295.contigs.RAST.CDS.1138 or ERR2221295.contigs.RAST.CDS.253 or ERR2221295.contigs.RAST.CDS.1876 or (unknown gene and ERR2221295.contigs.RAST.CDS.1143)

100. Major Facilitator (Mfs) Tcdb:2.A.18.6.3
   L-glutamate [extracellular] + Sodium [extracellular] -> L-glutamate [cytoplasm] + Sodium [cytoplasm]
   Genes: ERR2221295.contigs.RAST.CDS.1314

101. Major Facilitator(MFS) TCDB:2.A.1.14.6
   Chloride [extracellular] <-> Chloride [cytoplasm]

102. magnesium transport via ABC system, EC 3.6.3.2
   ATP [cytoplasm] + H2O [cytoplasm] + magnesium [extracellular] -> ADP [cytoplasm] + H+ [cytoplasm] + magnesium [cytoplasm] + phosphate [cytoplasm]

103. magnesium transport in/out via permease (no H+)
   magnesium [cytoplasm] <-> magnesium [extracellular]
   Genes: ERR2221295.contigs.RAST.CDS.363 or ERR2221295.contigs.RAST.CDS.79

104. ornithine transport via diffusion (extracellular to periplasm)
   Ornithine [extracellular] <-> Ornithine [cytoplasm]

105. Y+Lat2 Utilized Transport
   L-arginine [extracellular] + Ornithine [cytoplasm] <-> L-arginine [cytoplasm] + Ornithine [extracellular]
   Genes: ERR2221295.contigs.RAST.CDS.1296 or ERR2221295.contigs.RAST.CDS.245 or ERR2221295.contigs.RAST.CDS.1616 or ERR2221295.contigs.RAST.CDS.243

106. D-ribose transport out via ABC system
   ATP [cytoplasm] + H2O [cytoplasm] + D-ribose [cytoplasm] -> ADP [cytoplasm] + H+ [cytoplasm] + phosphate [cytoplasm] + D-ribose [extracellular]
   Genes: unknown gene and ERR2221295.contigs.RAST.CDS.1069 and unknown genes

107. D-ribose transport via ABC system, EC 3.6.3.17
   ATP [cytoplasm] + H2O [cytoplasm] + D-ribose [extracellular] -> ADP [cytoplasm] + H+ [cytoplasm] + phosphate [cytoplasm] + D-ribose [cytoplasm]
   Genes: unknown genes and ERR2221295.contigs.RAST.CDS.1069) or ERR2221295.contigs.RAST.CDS.1068